Pantothenate and CoA biosynthesis - Pseudomonadaceae bacterium T75
KEGG pathway pbau00770
Organism: Pseudomonadaceae bacterium T75 (Prokaryotes > Bacteria > other Gammaproteobacteria > unclassified Pseudomonadaceae)
Projected from a reference pathway through KEGG orthologs, so not all of it need apply to this organism.
Class: Metabolism > Metabolism of cofactors and vitamins

[Pantothenate biosynthesis, valine/L-aspartate => pantothenate (module M00119, complete in this genome)]
(1) L-Valine <=> 3-Methyl-2-oxobutanoic acid. L-Valine + 2-Oxoglutarate <=> 3-Methyl-2-oxobutanoic acid + L-Glutamate (R01214, EC 2.6.1.42). Catalysed by branched-chain amino acid aminotransferase: OS670_10485.
(2) 3-Methyl-2-oxobutanoic acid => 2-Dehydropantoate. 5,10-Methylenetetrahydrofolate + 3-Methyl-2-oxobutanoic acid + H2O <=> Tetrahydrofolate + 2-Dehydropantoate (R01226, EC 2.1.2.11). Catalysed by 3-methyl-2-oxobutanoate hydroxymethyltransferase: panB (OS670_17400).
(3) 2-Dehydropantoate <=> (R)-Pantoate. (R)-Pantoate + NADP+ <=> 2-Dehydropantoate + NADPH + H+ (R02472, EC 1.1.1.169). Catalysed by 2-dehydropantoate 2-reductase: OS670_17965.
(4) New starting compound: L-Aspartate => beta-Alanine. L-Aspartate <=> beta-Alanine + CO2 (R00489, EC 4.1.1.11). Catalysed by aspartate 1-decarboxylase: OS670_17390.
(5) (R)-Pantoate + beta-Alanine => Pantothenate. ATP + (R)-Pantoate + beta-Alanine <=> AMP + Diphosphate + Pantothenate (R02473, EC 6.3.2.1). Catalysed by pantoate--beta-alanine ligase: panC (OS670_17395).

[Coenzyme A biosynthesis, pantothenate => CoA (module M00120, complete in this genome)]
(1) Pantothenate => D-4'-Phosphopantothenate. ATP + Pantothenate <=> ADP + D-4'-Phosphopantothenate (R03018, EC 2.7.1.33). Catalysed by type III pantothenate kinase: OS670_15380.
(2) D-4'-Phosphopantothenate => (R)-4'-Phosphopantothenoyl-L-cysteine. CTP + D-4'-Phosphopantothenate + L-Cysteine <=> CMP + Diphosphate + (R)-4'-Phosphopantothenoyl-L-cysteine (R04231, EC 6.3.2.5). Catalysed by phosphopantothenoylcysteine decarboxylase / phosphopantothenate---cysteine ligase: coaBC (OS670_10320).
(3) (R)-4'-Phosphopantothenoyl-L-cysteine => Pantetheine 4'-phosphate. (R)-4'-Phosphopantothenoyl-L-cysteine <=> Pantetheine 4'-phosphate + CO2 (R03269, EC 4.1.1.36). Catalysed by phosphopantothenoylcysteine decarboxylase / phosphopantothenate---cysteine ligase: coaBC.
(4) Pantetheine 4'-phosphate <=> Dephospho-CoA. ATP + Pantetheine 4'-phosphate <=> Diphosphate + Dephospho-CoA (R03035, EC 2.7.7.3). Catalysed by pantetheine-phosphate adenylyltransferase: coaD (OS670_11165).
(5) Dephospho-CoA => CoA. ATP + Dephospho-CoA <=> ADP + CoA (R00130, EC 2.7.1.24). Catalysed by dephospho-CoA kinase: coaE (OS670_08625).

[Further reactions]
  Pantetheine 4'-phosphate <=> Dephospho-CoA. Dephospho-CoA + H2O <=> Pantetheine 4'-phosphate + AMP (R03036, EC 3.6.1.9). Catalysed by nucleoside triphosphate diphosphatase: mazG (OS670_19100).
  CoA + Apo-[acyl-carrier protein] => Acyl-carrier protein + Adenosine 3',5'-bisphosphate. CoA + Apo-[acyl-carrier protein] <=> Adenosine 3',5'-bisphosphate + Acyl-carrier protein (R01625, EC 2.7.8.7). Catalysed by enterobactin synthetase component D / holo-[acyl-carrier protein] synthase: OS670_19060.
  Acyl-carrier protein => Pantetheine 4'-phosphate + Apo-[acyl-carrier protein]. Acyl-carrier protein + H2O <=> Pantetheine 4'-phosphate + Apo-[acyl-carrier protein] (R01623, EC 3.1.4.14). Catalysed by acyl carrier protein phosphodiesterase: OS670_17645.
  Pyruvate => (S)-2-Acetolactate. (S)-2-Acetolactate + CO2 <=> 2 Pyruvate (R00226, EC 2.2.1.6). Catalysed by acetolactate synthase I/II/III large subunit: OS670_08095, OS670_20340; acetolactate synthase I/III small subunit: ilvN (OS670_08090).
  (S)-2-Acetolactate => (R)-2,3-Dihydroxy-3-methylbutanoate. (R)-2,3-Dihydroxy-3-methylbutanoate + NADP+ <=> (S)-2-Acetolactate + NADPH + H+ (R04439, EC 1.1.1.86). Catalysed by ketol-acid reductoisomerase: ilvC (OS670_08085).
  (R)-2,3-Dihydroxy-3-methylbutanoate => 3-Methyl-2-oxobutanoic acid. (R)-2,3-Dihydroxy-3-methylbutanoate <=> 3-Methyl-2-oxobutanoic acid + H2O (R04441, EC 4.2.1.9). Catalysed by dihydroxy-acid dehydratase: ilvD (OS670_11205).
  Pantetheine => Pantetheine 4'-phosphate. ATP + Pantetheine <=> ADP + Pantetheine 4'-phosphate (R02971, EC 2.7.1.33). Catalysed by type III pantothenate kinase: OS670_15380.
  N-((R)-Pantothenoyl)-L-cysteine => (R)-4'-Phosphopantothenoyl-L-cysteine. ATP + N-((R)-Pantothenoyl)-L-cysteine <=> ADP + (R)-4'-Phosphopantothenoyl-L-cysteine (R04391, EC 2.7.1.33). Catalysed by type III pantothenate kinase: OS670_15380.

[Modules complete in this genome]
  Valine/isoleucine biosynthesis, pyruvate => valine / 2-oxobutanoate => isoleucine (M00019)
  Pantothenate biosynthesis, valine/L-aspartate => pantothenate (M00119)
  Coenzyme A biosynthesis, pantothenate => CoA (M00120)
